One subsystem of Path2Models BMID000000140689, a genome-scale metabolic model of Uncultured termite group 1 bacterium phylotype Rs-D17: 28 reactions and 12 genes.
The model assigns no subsystems; reactions are grouped by the KEGG pathway of their KEGG reaction, so a group may be only a fragment of its pathway. Arrows are two-way because the pipeline did not curate directions.

- H2O + (2E)-Octadecenoyl-[acp] ⇌ 3-Hydroxyoctadecanoyl-[acp] in the intracellular. R07764 (EC 4.2.1.134), encoded by TGRD_609.
- H(+) + 3-Oxostearoyl-[acp] + NADPH ⇌ 3-Hydroxyoctadecanoyl-[acp] + NADP(+) in the intracellular. R07763 (EC 1.1.1.100), encoded by TGRD_556 or TGRD_602.
- H(+) + 3-oxopalmitoyl-[acyl-carrier protein] + NADPH ⇌ (3R)-3-Hydroxypalmitoyl-[acyl-carrier protein] + NADP(+) in the intracellular. (3R)-3-Hydroxypalmitoyl-[acyl-carrier-protein]:NADP+ oxidoreductase (EC 1.1.1.100, 2.3.1.85, 2.3.1.86), encoded by TGRD_556 or TGRD_602.
- H2O + trans-Hexadec-2-enoyl-[acp] ⇌ (3R)-3-Hydroxypalmitoyl-[acyl-carrier protein] in the intracellular. (3R)-3-Hydroxypalmitoyl-[acyl-carrier-protein] hydro-lyase (EC 2.3.1.85, 2.3.1.86, 4.2.1.59, 4.2.1.61), encoded by TGRD_609.
- H(+) + 3-Oxotetradecanoyl-[acp] + NADPH ⇌ (3R)-3-Hydroxytetradecanoyl-[acyl-carrier protein] + NADP(+) in the intracellular. (3R)-3-Hydroxytetradecanoyl-[acyl-carrier-protein]:NADP+ oxidoreductase (EC 1.1.1.100, 2.3.1.85, 2.3.1.86), encoded by TGRD_556 or TGRD_602.
- H2O + trans-Tetradec-2-enoyl-[acp] ⇌ (3R)-3-Hydroxytetradecanoyl-[acyl-carrier protein] in the intracellular. (3R)-3-Hydroxypalmitoyl-[acyl-carrier-protein] hydro-lyase (EC 2.3.1.85, 2.3.1.86, 4.2.1.59, 4.2.1.61), encoded by TGRD_609.
- H(+) + 3-Oxododecanoyl-[acp] + NADPH ⇌ (R)-3-Hydroxydodecanoyl-[acp] + NADP(+) in the intracellular. (3R)-3-Hydroxydodecanoyl-[acyl-carrier-protein]:NADP+ oxidoreductase (EC 1.1.1.100, 2.3.1.85, 2.3.1.86), encoded by TGRD_556 or TGRD_602.
- H2O + trans-Dodec-2-enoyl-[acp] ⇌ (R)-3-Hydroxydodecanoyl-[acp] in the intracellular. (3R)-3-Hydroxybutanoyl-[acyl-carrier-protein] hydro-lyase (EC 2.3.1.85, 2.3.1.86, 4.2.1.58, 4.2.1.59, 4.2.1.60, 4.2.1.61), encoded by TGRD_609.
- H(+) + 3-Oxodecanoyl-[acp] + NADPH ⇌ (3R)-3-Hydroxydecanoyl-[acyl-carrier protein] + NADP(+) in the intracellular. (3R)-3-Hydroxydecanoyl-[acyl-carrier-protein]:NADP+ oxidoreductase (EC 1.1.1.100, 2.3.1.85, 2.3.1.86), encoded by TGRD_556 or TGRD_602.
- H2O + trans-Dec-2-enoyl-[acp] ⇌ (3R)-3-Hydroxydecanoyl-[acyl-carrier protein] in the intracellular. (3R)-3-Hydroxybutanoyl-[acyl-carrier-protein] hydro-lyase (EC 2.3.1.85, 2.3.1.86, 4.2.1.58, 4.2.1.59, 4.2.1.60, 4.2.1.61), encoded by TGRD_609.
- H(+) + 3-Oxooctanoyl-[acp] + NADPH ⇌ (3R)-3-Hydroxyoctanoyl-[acyl-carrier protein] + NADP(+) in the intracellular. (3R)-3-Hydroxyoctanoyl-[acyl-carrier-protein]:NADP+ oxidoreductase (EC 1.1.1.100, 2.3.1.85, 2.3.1.86), encoded by TGRD_556 or TGRD_602.
- H2O + trans-Oct-2-enoyl-[acp] ⇌ (3R)-3-Hydroxyoctanoyl-[acyl-carrier protein] in the intracellular. (3R)-3-Hydroxybutanoyl-[acyl-carrier-protein] hydro-lyase (EC 2.3.1.85, 2.3.1.86, 4.2.1.58, 4.2.1.59, 4.2.1.61), encoded by TGRD_609.
- H(+) + 3-Oxohexanoyl-[acp] + NADPH ⇌ (R)-3-Hydroxyhexanoyl-[acp] + NADP(+) in the intracellular. (3R)-3-Hydroxyhexanoyl-[acyl-carrier-protein]:NADP+ oxidoreductase (EC 1.1.1.100, 2.3.1.85, 2.3.1.86), encoded by TGRD_556 or TGRD_602.
- H2O + trans-Hex-2-enoyl-[acp] ⇌ (R)-3-Hydroxyhexanoyl-[acp] in the intracellular. (3R)-3-Hydroxybutanoyl-[acyl-carrier-protein] hydro-lyase (EC 2.3.1.85, 2.3.1.86, 4.2.1.58, 4.2.1.59), encoded by TGRD_609.
- H(+) + acetoacetyl-[acyl-carrier protein] + NADPH ⇌ NADP(+) + (3R)-3-Hydroxybutanoyl-[acyl-carrier protein] in the intracellular. (3R)-3-Hydroxybutanoyl-[acyl-carrier protein]:NADP+ oxidoreductase (EC 1.1.1.100, 2.3.1.85, 2.3.1.86), encoded by TGRD_556 or TGRD_602.
- H2O + But-2-enoyl-[acyl-carrier protein] ⇌ (3R)-3-Hydroxybutanoyl-[acyl-carrier protein] in the intracellular. (3R)-3-Hydroxybutanoyl-[acyl-carrier-protein] hydro-lyase (EC 4.2.1.58, 4.2.1.59), encoded by TGRD_609.
- CoA + acetyl-[acyl-carrier protein] ⇌ acetyl-CoA(4-) + holo-[acyl-carrier protein] in the intracellular. acetyl-CoA:[acyl-carrier-protein] S-acetyltransferase (EC 2.3.1.179, 2.3.1.180, 2.3.1.38, 2.3.1.41, 2.3.1.85, 2.3.1.86), encoded by TGRD_604.
- CO(2) + 3-Oxostearoyl-[acp] + holo-[acyl-carrier protein] ⇌ carboxyacetyl-[acyl-carrier protein] + palmitoyl-[acyl-carrier protein] in the intracellular. R07762 (EC 2.3.1.179, 2.3.1.199, 2.3.1.41), encoded by TGRD_557 or TGRD_600.
- acetyl-[acyl-carrier protein] + carboxyacetyl-[acyl-carrier protein] ⇌ acetoacetyl-[acyl-carrier protein] + CO(2) + holo-[acyl-carrier protein] in the intracellular. Acyl-[acyl-carrier-protein]:malonyl-[acyl-carrier-protein] C-acyltransferase (decarboxylating) (EC 2.3.1.179, 2.3.1.180, 2.3.1.41, 2.3.1.85, 2.3.1.86), encoded by TGRD_604 or TGRD_557 or TGRD_600.
- CO(2) + 3-oxopalmitoyl-[acyl-carrier protein] + holo-[acyl-carrier protein] ⇌ carboxyacetyl-[acyl-carrier protein] + myristoyl-[acyl-carrier protein] in the intracellular. Tetradecanoyl-[acyl-carrier protein]:malonyl-[acyl-carrier-protein] C-acyltransferase (decarboxylating) (EC 2.3.1.179, 2.3.1.180, 2.3.1.41, 2.3.1.85, 2.3.1.86), encoded by TGRD_557 or TGRD_600.
- CO(2) + 3-Oxotetradecanoyl-[acp] + holo-[acyl-carrier protein] ⇌ carboxyacetyl-[acyl-carrier protein] + a dodecanoyl-[acp] in the intracellular. dodecanoyl-[acyl-carrier-protein]:malonyl-[acyl-carrier-protein] C-acyltransferase (decarboxylating) (EC 2.3.1.179, 2.3.1.180, 2.3.1.41, 2.3.1.85, 2.3.1.86), encoded by TGRD_557 or TGRD_600.
- H2O + a dodecanoyl-[acp] ⇌ H(+) + laurate + holo-[acyl-carrier protein] in the intracellular. Dodecanoyl-[acyl-carrier-protein] hydrolase (EC 3.1.2.14, 3.1.2.21), no gene assigned.
- CO(2) + 3-Oxododecanoyl-[acp] + holo-[acyl-carrier protein] ⇌ decanoyl-[acyl-carrier protein] + carboxyacetyl-[acyl-carrier protein] in the intracellular. Decanoyl-[acyl-carrier protein]:malonyl-[acyl-carrier-protein] C-acyltransferase (decarboxylating) (EC 2.3.1.179, 2.3.1.180, 2.3.1.41, 2.3.1.85, 2.3.1.86), encoded by TGRD_557 or TGRD_600.
- CO(2) + 3-Oxodecanoyl-[acp] + holo-[acyl-carrier protein] ⇌ carboxyacetyl-[acyl-carrier protein] + octanoyl-[acyl-carrier protein] in the intracellular. Octanoyl-[acyl-carrier protein]:malonyl-[acyl-carrier-protein] C-acyltransferase (decarboxylating) (EC 2.3.1.179, 2.3.1.180, 2.3.1.41, 2.3.1.85, 2.3.1.86), encoded by TGRD_557 or TGRD_600.
- CO(2) + 3-Oxooctanoyl-[acp] + holo-[acyl-carrier protein] ⇌ carboxyacetyl-[acyl-carrier protein] + Hexanoyl-[acp] in the intracellular. hexanoyl-[acyl-carrier protein]:malonyl-[acyl-carrier-protein] C-acyltransferase (decarboxylating) (EC 2.3.1.179, 2.3.1.180, 2.3.1.41, 2.3.1.85, 2.3.1.86), encoded by TGRD_557 or TGRD_600.
- CO(2) + 3-Oxohexanoyl-[acp] + holo-[acyl-carrier protein] ⇌ carboxyacetyl-[acyl-carrier protein] + Butyryl-[acp] in the intracellular. butyryl-[acyl-carrier protein]:malonyl-[acyl-carrier-protein] C-acyltransferase (decarboxylating) (EC 2.3.1.179, 2.3.1.180, 2.3.1.41, 2.3.1.85, 2.3.1.86), encoded by TGRD_557 or TGRD_600.
- CoA + carboxyacetyl-[acyl-carrier protein] ⇌ malonyl-CoA(5-) + holo-[acyl-carrier protein] in the intracellular. Malonyl-CoA:[acyl-carrier-protein] S-malonyltransferase (EC 2.3.1.0, 2.3.1.39, 2.3.1.85, 2.3.1.86), encoded by TGRD_603.
- H(+) + malonyl-CoA(5-) + ADP + phosphate ⇌ acetyl-CoA(4-) + ATP + bicarbonate in the intracellular. Acetyl-CoA:carbon-dioxide ligase (ADP-forming) (EC 6.4.1.2), encoded by TGRD_168 or TGRD_187 or TGRD_188 or TGRD_285 or TGRD_492.

Subsystem: Fatty acid biosynthesis